Organism: Mus musculus (translated from human by orthology)
Evidence: text mining, prediction, high-throughput screens or automatic expansion of pathway diagrams; not curated as such by hand

Text-mined or predicted regulation:
- Transcription factors without a cited paper, each regulates transcription of [this gene product]: Egr1, Runx1 [PAZAR, DoRothEA confidence D]

Target: Or10q1b
Identifier: Q8VEZ5